1-acyl-sn-glycerol-3-phosphate acyltransferase alpha (1-Acyl-sn-glycerol-3-phosphate acyltransferase, Dmel\CG3812, UniProt Q9VYJ4)

Organism: Drosophila melanogaster
EC: 2.3.1.51

Reactions catalysed:
LysoPA(16:0/0:0) => PA(16:0/16:0)
Palmityl-CoA + LysoPA(16:0/0:0) => PA(16:0/16:0) + Coenzyme A
LysoPA(18:0e/0:0) + Arachidonyl-CoA => 1-alkyl-2-acylglycerol 3 phosphate(18:0/20:4) + Coenzyme A